Transport, extracellular in Altererythrobacter dongtanensis KCTC 22672
Subsystem of EMBL GEMs Altererythrobacter dongtanensis KCTC 22672, a genome-scale metabolic model of Altererythrobacter dongtanensis KCTC 22672. It holds 38 reactions and 13 genes.
The model file names no subsystems; reactions are grouped by the subsystem or pathway that their identifiers have in BiGG, VMH, KEGG or MetaCyc, so a group may be only a fragment of its pathway.

1. Acetaldehyde reversible transport (ACALDt)
   Acetaldehyde [extracellular space] ⇌ Acetaldehyde [cytosol]
   Genes: none (spontaneous)

2. 2 oxoglutarate reversible transport via symport (AKGt2r)
   2-Oxoglutarate [extracellular space] + H+ [extracellular space] ⇌ 2-Oxoglutarate [cytosol] + H+ [cytosol]
   Genes: WP_067681340.1

3. L arganine reversible transport via proton symport (ARGt2r)
   L-Arginine [extracellular space] + H+ [extracellular space] → L-Arginine [cytosol] + H+ [cytosol]
   Genes: WP_067679454.1

4. ARGtiDF (ARGt5r)
   L-Arginine [extracellular space] ⇌ L-Arginine [cytosol]
   Genes: WP_067679454.1

5. Aspartate transport via proton symport (2 H) (ASPt2_2)
   L-Aspartate [extracellular space] + 2 H+ [extracellular space] → L-Aspartate [cytosol] + 2 H+ [cytosol]
   Genes: WP_067674764.1

6. Butyrate transport via proton symport, reversible (BUTt2r)
   Butyrate (n-C4:0) [extracellular space] + H+ [extracellular space] ⇌ Butyrate (n-C4:0) [cytosol] + H+ [cytosol]

7. Benzoate transport (diffusion) (BZt)
   Benzoate [extracellular space] ⇌ Benzoate [cytosol]
   Genes: none (spontaneous)

8. Choline transport via proton symport (CHLt2)
   Choline [extracellular space] + H+ [extracellular space] ⇌ Choline [cytosol] + H+ [cytosol]

9. CO2 transporter via diffusion (CO2t)
   CO2 [extracellular space] ⇌ CO2 [cytosol]
   Genes: none (spontaneous)

10. Deoxycytidine transport in via proton symport (DCYTt2)
   Deoxycytidine [extracellular space] + H+ [extracellular space] → Deoxycytidine [cytosol] + H+ [cytosol]
   Genes: WP_067674728.1

11. D lactate transport via proton symport (D_LACt2)
   H+ [extracellular space] + D-Lactate [extracellular space] ⇌ H+ [cytosol] + D-Lactate [cytosol]

12. Ethanolamine transport via diffusion  extracellular (ETHAt)
   Ethanolamine [extracellular space] ⇌ Ethanolamine [cytosol]

13. Fumarate transport via proton symport (2 H) (FUMt2_2)
   Fumarate [extracellular space] + 2 H+ [extracellular space] → Fumarate [cytosol] + 2 H+ [cytosol]
   Genes: WP_067674764.1

14. D-glucose transport in via proton symport (GLCt2)
   D-Glucose [extracellular space] + H+ [extracellular space] → D-Glucose [cytosol] + H+ [cytosol]
   Genes: WP_067674770.1

15. Glyceraldehyde facilitated diffusion (GLYALDt)
   D-Glyceraldehyde [extracellular space] ⇌ D-Glyceraldehyde [cytosol]
   Genes: WP_067681813.1

16. Glycolate transport via proton symport, reversible (GLYCLTt2r)
   Glycolate [extracellular space] + H+ [extracellular space] ⇌ Glycolate [cytosol] + H+ [cytosol]

17. Glycerol transport via channel (GLYCt)
   Glycerol [cytosol] ⇌ Glycerol [extracellular space]
   Genes: WP_067681813.1

18. H2O transport via diffusion (H2Ot)
   H2O [extracellular space] ⇌ H2O [cytosol]
   Genes: WP_067681813.1 (can also be spontaneous)

19. H2St
   Hydrogen sulfide [extracellular space] ⇌ Hydrogen sulfide [cytosol]
   Genes: none (spontaneous)

20. Lactose transport via proton symport (LCTSt)
   H+ [extracellular space] + Lactose [extracellular space] ⇌ H+ [cytosol] + Lactose [cytosol]

21. LYStiDF (LYSt5r)
   L-Lysine [extracellular space] ⇌ L-Lysine [cytosol]
   Genes: WP_067679454.1

22. Malate transport via proton symport (2 H) (MALt2_2)
   2 H+ [extracellular space] + L-Malate [extracellular space] → 2 H+ [cytosol] + L-Malate [cytosol]
   Genes: WP_067674764.1

23. L methionine reversible transport via proton symport (METt2r)
   H+ [extracellular space] + L-Methionine [extracellular space] ⇌ H+ [cytosol] + L-Methionine [cytosol]

24. Sodium proton antiporter  HNA is 11 (NAt3_1)
   Sodium [cytosol] + H+ [extracellular space] → H+ [cytosol] + Sodium [extracellular space]
   Genes: WP_084001662.1

25. Ammonia reversible transport (NH4t)
   Ammonium [extracellular space] ⇌ Ammonium [cytosol]
   Genes: none (spontaneous)

26. NMN permease (NMNP)
   NMN [extracellular space] → NMN [cytosol]
   Genes: WP_067676555.1

27. O2 transport  diffusion (O2t)
   O2 [extracellular space] ⇌ O2 [cytosol]
   Genes: none (spontaneous)

28. Ornithine transport via diffusion (ORNt)
   Ornithine [extracellular space] ⇌ Ornithine [cytosol]
   Genes: WP_067679454.1

29. Phosphate reversible transport via symport (PIt2r)
   H+ [extracellular space] + Phosphate [extracellular space] ⇌ H+ [cytosol] + Phosphate [cytosol]
   Genes: WP_067678516.1

30. L proline reversible transport via proton symport (PROt2r)
   H+ [extracellular space] + L-Proline [extracellular space] ⇌ H+ [cytosol] + L-Proline [cytosol]
   Genes: WP_067677406.1 or WP_067681340.1

31. Na+/Proline-L symporter (PROt4)
   Sodium [extracellular space] + L-Proline [extracellular space] → Sodium [cytosol] + L-Proline [cytosol]
   Genes: WP_067677406.1

32. Pyridoxine transport via diffusion (PYDXNtr)
   Pyridoxine [extracellular space] ⇌ Pyridoxine [cytosol]

33. SO4t4 2 (SO4t4_2)
   2 Sodium [extracellular space] + Sulfate [extracellular space] → 2 Sodium [cytosol] + Sulfate [cytosol]
   Genes: WP_067679424.1

34. Spermidine transport out via proton antiport (SPMDt3)
   Spermidine [cytosol] + H+ [extracellular space] → H+ [cytosol] + Spermidine [extracellular space]
   Genes: WP_084001581.1

35. Succinate transport via proton symport (2 H) (SUCCt2_2)
   2 H+ [extracellular space] + Succinate [extracellular space] → 2 H+ [cytosol] + Succinate [cytosol]
   Genes: WP_067674764.1

36. Succinate transport via proton symport (SUCCt2r)
   H+ [extracellular space] + Succinate [extracellular space] ⇌ H+ [cytosol] + Succinate [cytosol]
   Genes: WP_067681735.1

37. Urea transport via facilitate diffusion (UREAt)
   Urea [extracellular space] ⇌ Urea [cytosol]
   Genes: WP_067681813.1

38. Uridine transport in via proton symport (URIt2)
   H+ [extracellular space] + Uridine [extracellular space] → H+ [cytosol] + Uridine [cytosol]
   Genes: WP_067674728.1

Genes: WP_067681340.1, WP_067679454.1, WP_067674764.1, WP_067674728.1, WP_067674770.1, WP_067681813.1, WP_084001662.1, WP_067676555.1, WP_067678516.1, WP_067677406.1, WP_067679424.1, WP_084001581.1, WP_067681735.1